Tricin biosynthesis

Organism: Trifolium pratense
Source: Plant Reactome R-TPR-9609573; GO: flavonoid biosynthetic process (GO:0009813)

Inferred computationally, by protein orthology, from the curated rice pathway; names of forms and residue numbers follow that pathway's proteins.

Parent pathway: Secondary metabolism

Steps (the source gives no order; links and order are inferred where one step's product is used by another):

Reaction 1: Desaturation of Naringenin
Reaction: naringenin + 2OG + O2 → apigenin + SUCCA + H2O + CO2
Location: cytosol
Catalysed by: Homologues of CYP93G1, flavone synthase activity (EC 1.14.20.5)
Where:
  naringenin = (S)-naringenin
  2OG = 2-oxoglutarate(2-)
  SUCCA = succinate(2-)
  Homologues of CYP93G1 = any of Tp57577_TGAC_v2_gene1057, LOC123918472, Tp57577_TGAC_v2_gene14926
Followed by: step 2

Reaction 2: Conversion of apigenein to luteolin
Reaction: NADPH + apigenin + O2 → H2O + luteolin + NADP+
Location: cytosol

Reaction 3: Conversion of chrysoeriol to selgin
Reaction: Chrysoeriol + O2 + NADPH → H2O + Selgin + NADP+
Location: cytosol
Catalysed by: Homologues of CYP75B4 [endoplasmic reticulum membrane], flavonoid 3'-monooxygenase activity (EC 1.14.14.82)
Where:
  Chrysoeriol = 4',5,7-trihydroxy-3'-methoxyflavone
  Selgin = 3'-O-methyltricetin
  Homologues of CYP75B4 = any of LOC123884828, Tp57577_TGAC_v2_gene12269, Tp57577_TGAC_v2_gene31145, Tp57577_TGAC_v2_gene40529

Genes (7): LOC123884828, LOC123918472, Tp57577_TGAC_v2_gene1057, Tp57577_TGAC_v2_gene12269, Tp57577_TGAC_v2_gene14926, Tp57577_TGAC_v2_gene31145, Tp57577_TGAC_v2_gene40529